EMBL GEMs Caulobacter segnis ATCC 21756: PHAs Metabolism
Organism: Caulobacter segnis ATCC 21756
14 reactions and 1 gene.
The model file names no subsystems; reactions are grouped by the subsystem or pathway that their identifiers have in BiGG, VMH, KEGG or MetaCyc, so a group may be only a fragment of its pathway.

1. DPHAPC100
   CoA + C10:0-Medium-chain length Polyhydroxyalkanoate. -> (R)-Hydroxydecanoyl-CoA + Medium-chain length Polyhydroxyalkanoate growing.  (cytosol)

2. PHAPC100
   (R)-Hydroxydecanoyl-CoA + Medium-chain length Polyhydroxyalkanoate growing. -> CoA + C10:0-Medium-chain length Polyhydroxyalkanoate.  (cytosol)
   Genes: WP_041538528.1

3. PHAPC120
   (R)-3-Hydroxydodecanoyl-CoA + Medium-chain length Polyhydroxyalkanoate growing. -> CoA + C12:0-Medium-chain length Polyhydroxyalkanoate.  (cytosol)
   Genes: WP_041538528.1

4. DPHAPC120
   CoA + C12:0-Medium-chain length Polyhydroxyalkanoate. -> (R)-3-Hydroxydodecanoyl-CoA + Medium-chain length Polyhydroxyalkanoate growing.  (cytosol)

5. PHAPC121
   (R)-Hydroxydodecanoyl-5-en-CoA + Medium-chain length Polyhydroxyalkanoate growing. -> CoA + C12:1-Medium-chain length Polyhydroxyalkanoate.  (cytosol)
   Genes: WP_041538528.1

6. DPHAPC121
   CoA + C12:1-Medium-chain length Polyhydroxyalkanoate. -> (R)-Hydroxydodecanoyl-5-en-CoA + Medium-chain length Polyhydroxyalkanoate growing.  (cytosol)

7. PHAPC140
   (R)-3-hydroxytetradecanoyl-coa + Medium-chain length Polyhydroxyalkanoate growing. -> CoA + C14:0-Medium-chain length Polyhydroxyalkanoate.  (cytosol)
   Genes: WP_041538528.1

8. DPHAPC140
   CoA + C14:0-Medium-chain length Polyhydroxyalkanoate. -> (R)-3-hydroxytetradecanoyl-coa + Medium-chain length Polyhydroxyalkanoate growing.  (cytosol)

9. PHAPC141
   (R)-3-hydroxy-cis-myristol-7-eoyl-CoA + Medium-chain length Polyhydroxyalkanoate growing. -> CoA + C14:1-Medium-chain length Polyhydroxyalkanoate.  (cytosol)
   Genes: WP_041538528.1

10. DPHAPC141
   CoA + C14:1-Medium-chain length Polyhydroxyalkanoate. -> (R)-3-hydroxy-cis-myristol-7-eoyl-CoA + Medium-chain length Polyhydroxyalkanoate growing.  (cytosol)

11. PHAPC60
   (R)-Hydroxyhexanoyl-CoA + Medium-chain length Polyhydroxyalkanoate growing. -> CoA + C6:0-Medium-chain length Polyhydroxyalkanoate  (cytosol)
   Genes: WP_041538528.1

12. DPHAPC60
   CoA + C6:0-Medium-chain length Polyhydroxyalkanoate -> (R)-Hydroxyhexanoyl-CoA + Medium-chain length Polyhydroxyalkanoate growing.  (cytosol)

13. PHAPC80
   (R)-Hydroxyoctanoyl-CoA + Medium-chain length Polyhydroxyalkanoate growing. -> CoA + C8:0-Medium-chain length Polyhydroxyalkanoate.  (cytosol)
   Genes: WP_041538528.1

14. DPHAPC80
   CoA + C8:0-Medium-chain length Polyhydroxyalkanoate. -> (R)-Hydroxyoctanoyl-CoA + Medium-chain length Polyhydroxyalkanoate growing.  (cytosol)